A KEGG organism pathway
Organism: Roseobacter denitrificans (Prokaryotes > Bacteria > Alphaproteobacteria > Roseobacter)
Projected from a reference pathway through KEGG orthologs, so not all of it need apply to this organism.

## Reaction sequence 1
(1) Acetyl-[acyl-carrier protein] + Malonyl-[acyl-carrier protein] => Acetoacetyl-[acp]. Acetyl-[acyl-carrier protein] + Malonyl-[acyl-carrier protein] <=> Acetoacetyl-[acp] + CO2 + Acyl-carrier protein (R04355, EC 2.3.1.179, 2.3.1.41). Catalysed by 3-oxoacyl-[acyl-carrier-protein] synthase I: fabB (RD1_3924); 3-oxoacyl-[acyl-carrier-protein] synthase II: fabF (RD1_3036).
(2) Acetoacetyl-[acp] <=> (3R)-3-Hydroxybutanoyl-[acyl-carrier protein]. (3R)-3-Hydroxybutanoyl-[acyl-carrier protein] + NADP+ <=> Acetoacetyl-[acp] + NADPH + H+ (R04533, EC 1.1.1.100). Catalysed by 3-oxoacyl-[acyl-carrier protein] reductase: RD1_3039, RD1_3261, linX (RD1_0098), RD1_3996.
(3) (3R)-3-Hydroxybutanoyl-[acyl-carrier protein] <=> But-2-enoyl-[acyl-carrier protein]. (3R)-3-Hydroxybutanoyl-[acyl-carrier protein] <=> But-2-enoyl-[acyl-carrier protein] + H2O (R04428, EC 4.2.1.59). Catalysed by 3-hydroxyacyl-[acyl-carrier protein] dehydratase / trans-2-decenoyl-[acyl-carrier protein] isomerase: fabA (RD1_3923); 3-hydroxyacyl-[acyl-carrier-protein] dehydratase: fabZ (RD1_2595).
(4) But-2-enoyl-[acyl-carrier protein] <=> Butyryl-[acp]. Butyryl-[acp] + NAD+ <=> But-2-enoyl-[acyl-carrier protein] + NADH + H+ (R04429, EC 1.3.1.9). Catalysed by enoyl-[acyl-carrier protein] reductase I: fabI-2 (RD1_3199), fabI (RD1_3925). Alternatively: Butyryl-[acp] + NADP+ <=> But-2-enoyl-[acyl-carrier protein] + NADPH + H+ (R04430, EC 1.3.1.10). Catalysed by enoyl-[acyl-carrier protein] reductase I: fabI-2, fabI.
(5) Butyryl-[acp] + Malonyl-[acyl-carrier protein] => 3-Oxohexanoyl-[acp]. Butyryl-[acp] + Malonyl-[acyl-carrier protein] <=> 3-Oxohexanoyl-[acp] + CO2 + Acyl-carrier protein (R04952, EC 2.3.1.179, 2.3.1.41). Catalysed by 3-oxoacyl-[acyl-carrier-protein] synthase I: fabB; 3-oxoacyl-[acyl-carrier-protein] synthase II: fabF.
(6) 3-Oxohexanoyl-[acp] <=> (3R)-3-Hydroxyhexanoyl-[acyl-carrier protein]. (3R)-3-Hydroxyhexanoyl-[acyl-carrier protein] + NADP+ <=> 3-Oxohexanoyl-[acp] + NADPH + H+ (R04953, EC 1.1.1.100). Catalysed by 3-oxoacyl-[acyl-carrier protein] reductase: RD1_3039, RD1_3261, linX, RD1_3996.
(7) (3R)-3-Hydroxyhexanoyl-[acyl-carrier protein] <=> trans-Hex-2-enoyl-[acp]. (3R)-3-Hydroxyhexanoyl-[acyl-carrier protein] <=> trans-Hex-2-enoyl-[acp] + H2O (R04954, EC 4.2.1.59). Catalysed by 3-hydroxyacyl-[acyl-carrier protein] dehydratase / trans-2-decenoyl-[acyl-carrier protein] isomerase: fabA; 3-hydroxyacyl-[acyl-carrier-protein] dehydratase: fabZ.
(8) trans-Hex-2-enoyl-[acp] <=> Hexanoyl-[acp]. Hexanoyl-[acp] + NAD+ <=> trans-Hex-2-enoyl-[acp] + NADH + H+ (R04955, EC 1.3.1.9). Catalysed by enoyl-[acyl-carrier protein] reductase I: fabI-2, fabI. Alternatively: Hexanoyl-[acp] + NADP+ <=> trans-Hex-2-enoyl-[acp] + NADPH + H+ (R04956, EC 1.3.1.10). Catalysed by enoyl-[acyl-carrier protein] reductase I: fabI-2, fabI.
(9) Hexanoyl-[acp] + Malonyl-[acyl-carrier protein] => 3-Oxooctanoyl-[acp]. Hexanoyl-[acp] + Malonyl-[acyl-carrier protein] <=> 3-Oxooctanoyl-[acp] + CO2 + Acyl-carrier protein (R04957, EC 2.3.1.179, 2.3.1.41). Catalysed by 3-oxoacyl-[acyl-carrier-protein] synthase I: fabB; 3-oxoacyl-[acyl-carrier-protein] synthase II: fabF.
(10) 3-Oxooctanoyl-[acp] <=> (3R)-3-Hydroxyoctanoyl-[acyl-carrier protein]. (3R)-3-Hydroxyoctanoyl-[acyl-carrier protein] + NADP+ <=> 3-Oxooctanoyl-[acp] + NADPH + H+ (R04536, EC 1.1.1.100). Catalysed by 3-oxoacyl-[acyl-carrier protein] reductase: RD1_3039, RD1_3261, linX, RD1_3996.
(11) (3R)-3-Hydroxyoctanoyl-[acyl-carrier protein] <=> trans-Oct-2-enoyl-[acp]. (3R)-3-Hydroxyoctanoyl-[acyl-carrier protein] <=> trans-Oct-2-enoyl-[acp] + H2O (R04537, EC 4.2.1.59). Catalysed by 3-hydroxyacyl-[acyl-carrier protein] dehydratase / trans-2-decenoyl-[acyl-carrier protein] isomerase: fabA; 3-hydroxyacyl-[acyl-carrier-protein] dehydratase: fabZ.
(12) trans-Oct-2-enoyl-[acp] <=> Octanoyl-[acp]. Octanoyl-[acp] + NAD+ <=> trans-Oct-2-enoyl-[acp] + NADH + H+ (R04958, EC 1.3.1.9). Catalysed by enoyl-[acyl-carrier protein] reductase I: fabI-2, fabI. Alternatively: Octanoyl-[acp] + NADP+ <=> trans-Oct-2-enoyl-[acp] + NADPH + H+ (R04959, EC 1.3.1.10). Catalysed by enoyl-[acyl-carrier protein] reductase I: fabI-2, fabI.
(13) Octanoyl-[acp] + Malonyl-[acyl-carrier protein] => 3-Oxodecanoyl-[acp]. Octanoyl-[acp] + Malonyl-[acyl-carrier protein] <=> 3-Oxodecanoyl-[acp] + CO2 + Acyl-carrier protein (R04960, EC 2.3.1.179, 2.3.1.41). Catalysed by 3-oxoacyl-[acyl-carrier-protein] synthase I: fabB; 3-oxoacyl-[acyl-carrier-protein] synthase II: fabF.
(14) 3-Oxodecanoyl-[acp] <=> (3R)-3-Hydroxydecanoyl-[acyl-carrier protein]. (3R)-3-Hydroxydecanoyl-[acyl-carrier protein] + NADP+ <=> 3-Oxodecanoyl-[acp] + NADPH (R04534, EC 1.1.1.100). Catalysed by 3-oxoacyl-[acyl-carrier protein] reductase: RD1_3039, RD1_3261, linX, RD1_3996.
(15) (3R)-3-Hydroxydecanoyl-[acyl-carrier protein] <=> trans-Dec-2-enoyl-[acp]. (3R)-3-Hydroxydecanoyl-[acyl-carrier protein] <=> trans-Dec-2-enoyl-[acp] + H2O (R04535, EC 4.2.1.59). Catalysed by 3-hydroxyacyl-[acyl-carrier protein] dehydratase / trans-2-decenoyl-[acyl-carrier protein] isomerase: fabA; 3-hydroxyacyl-[acyl-carrier-protein] dehydratase: fabZ.
(16) trans-Dec-2-enoyl-[acp] <=> Decanoyl-[acp]. Decanoyl-[acp] + NAD+ <=> trans-Dec-2-enoyl-[acp] + NADH + H+ (R04961, EC 1.3.1.9). Catalysed by enoyl-[acyl-carrier protein] reductase I: fabI-2, fabI. Alternatively: Decanoyl-[acp] + NADP+ <=> trans-Dec-2-enoyl-[acp] + NADPH + H+ (R04962, EC 1.3.1.10). Catalysed by enoyl-[acyl-carrier protein] reductase I: fabI-2, fabI.
(17) Decanoyl-[acp] + Malonyl-[acyl-carrier protein] => 3-Oxododecanoyl-[acp]. Decanoyl-[acp] + Malonyl-[acyl-carrier protein] <=> 3-Oxododecanoyl-[acp] + CO2 + Acyl-carrier protein (R04963, EC 2.3.1.179, 2.3.1.41). Catalysed by 3-oxoacyl-[acyl-carrier-protein] synthase I: fabB; 3-oxoacyl-[acyl-carrier-protein] synthase II: fabF.
(18) 3-Oxododecanoyl-[acp] <=> (3R)-3-Hydroxydodecanoyl-[acyl-carrier protein]. (3R)-3-Hydroxydodecanoyl-[acyl-carrier protein] + NADP+ <=> 3-Oxododecanoyl-[acp] + NADPH + H+ (R04964, EC 1.1.1.100). Catalysed by 3-oxoacyl-[acyl-carrier protein] reductase: RD1_3039, RD1_3261, linX, RD1_3996.
(19) (3R)-3-Hydroxydodecanoyl-[acyl-carrier protein] <=> trans-Dodec-2-enoyl-[acp]. (3R)-3-Hydroxydodecanoyl-[acyl-carrier protein] <=> trans-Dodec-2-enoyl-[acp] + H2O (R04965, EC 4.2.1.59). Catalysed by 3-hydroxyacyl-[acyl-carrier protein] dehydratase / trans-2-decenoyl-[acyl-carrier protein] isomerase: fabA; 3-hydroxyacyl-[acyl-carrier-protein] dehydratase: fabZ.
(20) trans-Dodec-2-enoyl-[acp] <=> Dodecanoyl-[acyl-carrier protein]. Dodecanoyl-[acyl-carrier protein] + NAD+ <=> trans-Dodec-2-enoyl-[acp] + NADH + H+ (R04724, EC 1.3.1.9). Catalysed by enoyl-[acyl-carrier protein] reductase I: fabI-2, fabI. Alternatively: Dodecanoyl-[acyl-carrier protein] + NADP+ <=> trans-Dodec-2-enoyl-[acp] + NADPH + H+ (R04725, EC 1.3.1.10). Catalysed by enoyl-[acyl-carrier protein] reductase I: fabI-2, fabI.
(21) Dodecanoyl-[acyl-carrier protein] + Malonyl-[acyl-carrier protein] => 3-Oxotetradecanoyl-[acp]. Dodecanoyl-[acyl-carrier protein] + Malonyl-[acyl-carrier protein] <=> 3-Oxotetradecanoyl-[acp] + CO2 + Acyl-carrier protein (R04726, EC 2.3.1.179, 2.3.1.41). Catalysed by 3-oxoacyl-[acyl-carrier-protein] synthase I: fabB; 3-oxoacyl-[acyl-carrier-protein] synthase II: fabF.
(22) 3-Oxotetradecanoyl-[acp] <=> (3R)-3-Hydroxytetradecanoyl-[acyl-carrier protein]. (3R)-3-Hydroxytetradecanoyl-[acyl-carrier protein] + NADP+ <=> 3-Oxotetradecanoyl-[acp] + NADPH + H+ (R04566, EC 1.1.1.100). Catalysed by 3-oxoacyl-[acyl-carrier protein] reductase: RD1_3039, RD1_3261, linX, RD1_3996.
(23) (3R)-3-Hydroxytetradecanoyl-[acyl-carrier protein] <=> trans-Tetradec-2-enoyl-[acp]. (3R)-3-Hydroxytetradecanoyl-[acyl-carrier protein] <=> trans-Tetradec-2-enoyl-[acp] + H2O (R04568, EC 4.2.1.59). Catalysed by 3-hydroxyacyl-[acyl-carrier protein] dehydratase / trans-2-decenoyl-[acyl-carrier protein] isomerase: fabA; 3-hydroxyacyl-[acyl-carrier-protein] dehydratase: fabZ.
(24) trans-Tetradec-2-enoyl-[acp] <=> Tetradecanoyl-[acp]. Tetradecanoyl-[acp] + NAD+ <=> trans-Tetradec-2-enoyl-[acp] + NADH + H+ (R04966, EC 1.3.1.9). Catalysed by enoyl-[acyl-carrier protein] reductase I: fabI-2, fabI. Alternatively: Tetradecanoyl-[acp] + NADP+ <=> trans-Tetradec-2-enoyl-[acp] + NADPH + H+ (R04967, EC 1.3.1.10). Catalysed by enoyl-[acyl-carrier protein] reductase I: fabI-2, fabI.
(25) Tetradecanoyl-[acp] + Malonyl-[acyl-carrier protein] => 3-Oxohexadecanoyl-[acp]. Tetradecanoyl-[acp] + Malonyl-[acyl-carrier protein] <=> 3-Oxohexadecanoyl-[acp] + CO2 + Acyl-carrier protein (R04968, EC 2.3.1.179, 2.3.1.41). Catalysed by 3-oxoacyl-[acyl-carrier-protein] synthase I: fabB; 3-oxoacyl-[acyl-carrier-protein] synthase II: fabF.
(26) 3-Oxohexadecanoyl-[acp] <=> (3R)-3-Hydroxypalmitoyl-[acyl-carrier protein]. (3R)-3-Hydroxypalmitoyl-[acyl-carrier protein] + NADP+ <=> 3-Oxohexadecanoyl-[acp] + NADPH + H+ (R04543, EC 1.1.1.100). Catalysed by 3-oxoacyl-[acyl-carrier protein] reductase: RD1_3039, RD1_3261, linX, RD1_3996.
(27) (3R)-3-Hydroxypalmitoyl-[acyl-carrier protein] <=> trans-Hexadec-2-enoyl-[acp]. (3R)-3-Hydroxypalmitoyl-[acyl-carrier protein] <=> trans-Hexadec-2-enoyl-[acp] + H2O (R04544, EC 4.2.1.59). Catalysed by 3-hydroxyacyl-[acyl-carrier protein] dehydratase / trans-2-decenoyl-[acyl-carrier protein] isomerase: fabA; 3-hydroxyacyl-[acyl-carrier-protein] dehydratase: fabZ.
(28) trans-Hexadec-2-enoyl-[acp] <=> Hexadecanoyl-[acp]. Hexadecanoyl-[acp] + NAD+ <=> trans-Hexadec-2-enoyl-[acp] + NADH + H+ (R04969, EC 1.3.1.9). Catalysed by enoyl-[acyl-carrier protein] reductase I: fabI-2, fabI. Alternatively: Hexadecanoyl-[acp] + NADP+ <=> trans-Hexadec-2-enoyl-[acp] + NADPH + H+ (R04970, EC 1.3.1.10). Catalysed by enoyl-[acyl-carrier protein] reductase I: fabI-2, fabI.

## Reaction sequence 2 (genes listed for only part of it)
(1) Acetyl-CoA <=> Malonyl-CoA. ATP + Acetyl-CoA + HCO3- <=> ADP + Orthophosphate + Malonyl-CoA (R00742, EC 6.4.1.2). Catalysed by acetyl-CoA carboxylase, biotin carboxylase subunit: accC (RD1_2851); acetyl-CoA carboxylase carboxyl transferase subunit alpha: accA (RD1_0998); acetyl-CoA carboxylase carboxyl transferase subunit beta: accD (RD1_0328); acetyl-CoA carboxylase biotin carboxyl carrier protein: accB (RD1_2850).
(2) Malonyl-CoA => Malonyl-[acyl-carrier protein]. Malonyl-CoA + Acyl-carrier protein <=> CoA + Malonyl-[acyl-carrier protein] (R01626, EC 2.3.1.39). Catalysed by [acyl-carrier-protein] S-malonyltransferase: fabD (RD1_3040), fabD (RD1_2925).
(3) From the substrate of step 1: Acetyl-CoA => Acetyl-[acyl-carrier protein]. Reaction R01624. No gene is listed for this step.
(4) Acetyl-[acyl-carrier protein] + Malonyl-[acyl-carrier protein] => Acetoacetyl-[acp]. Reaction R04355 (fabB, fabF), as in step 1 of reaction sequence 1.
Alternative to steps 3-4: Acetyl-CoA + Malonyl-[acyl-carrier protein] => Acetoacetyl-[acp]. Acetyl-CoA + Malonyl-[acyl-carrier protein] <=> Acetoacetyl-[acp] + CoA + CO2 (R10707, EC 2.3.1.180). Catalysed by 3-oxoacyl-[acyl-carrier-protein] synthase III: fabH (RD1_3156).

## Further reactions
Hexadecanoic acid => Palmitoyl-CoA. ATP + Hexadecanoic acid + CoA <=> AMP + Palmitoyl-CoA + Diphosphate (R01280, EC 6.2.1.3). Catalysed by long-chain-fatty-acid---CoA ligase: fadD (RD1_0546), RD1_0702, RD1_2849.
Acyl-[acyl-carrier protein] + Malonyl-[acyl-carrier protein] => 3-Oxoacyl-[acyl-carrier protein]. Acyl-[acyl-carrier protein] + Malonyl-[acyl-carrier protein] <=> 3-Oxoacyl-[acyl-carrier protein] + CO2 + Acyl-carrier protein (R02768, EC 2.3.1.179, 2.3.1.41). Catalysed by 3-oxoacyl-[acyl-carrier-protein] synthase I: fabB; 3-oxoacyl-[acyl-carrier-protein] synthase II: fabF.
3-Oxoacyl-[acyl-carrier protein] <=> (3R)-3-Hydroxyacyl-[acyl-carrier protein]. (3R)-3-Hydroxyacyl-[acyl-carrier protein] + NADP+ <=> 3-Oxoacyl-[acyl-carrier protein] + NADPH + H+ (R02767, EC 1.1.1.100). Catalysed by 3-oxoacyl-[acyl-carrier protein] reductase: RD1_3039, RD1_3261, linX, RD1_3996.
(3R)-3-Hydroxyacyl-[acyl-carrier protein] <=> trans-2,3-Dehydroacyl-[acyl-carrier protein]. (3R)-3-Hydroxyacyl-[acyl-carrier protein] <=> trans-2,3-Dehydroacyl-[acyl-carrier protein] + H2O (R10208, EC 4.2.1.59). Catalysed by 3-hydroxyacyl-[acyl-carrier protein] dehydratase / trans-2-decenoyl-[acyl-carrier protein] isomerase: fabA; 3-hydroxyacyl-[acyl-carrier-protein] dehydratase: fabZ.
trans-2,3-Dehydroacyl-[acyl-carrier protein] <=> Acyl-[acyl-carrier protein]. Acyl-[acyl-carrier protein] + NAD+ <=> trans-2,3-Dehydroacyl-[acyl-carrier protein] + NADH + H+ (R01403, EC 1.3.1.9). Catalysed by enoyl-[acyl-carrier protein] reductase I: fabI-2, fabI.
trans-2,3-Dehydroacyl-[acyl-carrier protein] <=> Acyl-[acyl-carrier protein]. Acyl-[acyl-carrier protein] + NADP+ <=> trans-2,3-Dehydroacyl-[acyl-carrier protein] + NADPH + H+ (R01404, EC 1.3.1.10). Catalysed by enoyl-[acyl-carrier protein] reductase I: fabI-2, fabI.
Hexadecanoyl-[acp] + Malonyl-[acyl-carrier protein] => 3-Oxostearoyl-[acp]. Hexadecanoyl-[acp] + Malonyl-[acyl-carrier protein] <=> 3-Oxostearoyl-[acp] + Acyl-carrier protein + CO2 (R07762, EC 2.3.1.179, 2.3.1.41). Catalysed by 3-oxoacyl-[acyl-carrier-protein] synthase I: fabB; 3-oxoacyl-[acyl-carrier-protein] synthase II: fabF.
3-Oxostearoyl-[acp] <=> (3R)-3-Hydroxyoctadecanoyl-[acyl-carrier protein]. 3-Oxostearoyl-[acp] + NADPH + H+ <=> (3R)-3-Hydroxyoctadecanoyl-[acyl-carrier protein] + NADP+ (R07763, EC 1.1.1.100). Catalysed by 3-oxoacyl-[acyl-carrier protein] reductase: RD1_3039, RD1_3261, linX, RD1_3996.
(3R)-3-Hydroxyoctadecanoyl-[acyl-carrier protein] <=> (2E)-Octadecenoyl-[acp]. (3R)-3-Hydroxyoctadecanoyl-[acyl-carrier protein] <=> (2E)-Octadecenoyl-[acp] + H2O (R07764, EC 2.3.1.-, 4.2.1.-). Catalysed by 3-hydroxyacyl-[acyl-carrier-protein] dehydratase: fabZ.
(2E)-Octadecenoyl-[acp] <=> Octadecanoyl-[acyl-carrier protein]. (2E)-Octadecenoyl-[acp] + NADH + H+ <=> Octadecanoyl-[acyl-carrier protein] + NAD+ (R07765, EC 1.3.1.9). Catalysed by enoyl-[acyl-carrier protein] reductase I: fabI-2, fabI.
trans-Dec-2-enoyl-[acp] <=> cis-Dec-3-enoyl-[acp] (R07639, EC 5.3.3.14). Catalysed by 3-hydroxyacyl-[acyl-carrier protein] dehydratase / trans-2-decenoyl-[acyl-carrier protein] isomerase: fabA.
Long-chain fatty acid => Long-chain acyl-CoA. ATP + Long-chain fatty acid + CoA <=> AMP + Diphosphate + Long-chain acyl-CoA (R00390, EC 6.2.1.3). Catalysed by long-chain-fatty-acid---CoA ligase: fadD, RD1_0702, RD1_2849.

## Other genes on the map
RD1_2621: acyl carrier protein [K02078]
acpP (RD1_3038): acyl carrier protein [K02078]

This pathway is Fatty acid biosynthesis - Roseobacter denitrificans.
KEGG pathway rde00061
Class: Metabolism > Lipid metabolism

## Modules complete in this genome
beta-Oxidation, acyl-CoA synthesis (M00086)
Fatty acid biosynthesis, initiation (M00082)
Fatty acid biosynthesis, elongation (M00083)
